AGORA2 Campylobacter jejuni NCTC11351: Cell wall biosynthesis
Organism: Campylobacter jejuni NCTC11351
21 reactions and 16 genes.

1. glucosamine-1-phosphate N-acetyltransferase (G1PACT), EC 2.3.1.157
   Acetyl-CoA + D-Glucosamine 1-phosphate → N-Acetyl-D-glucosamine 1-phosphate + CoA + H+  (cytosol)
   Genes: Campylobacter_jejuni_NCTC11351__.RAST.CDS.800 and Campylobacter_jejuni_NCTC11351__.RAST.CDS.800
   MetaNetX MNXR2417

2. glutamine synthetase (uaaAgld) (GLNSP1), EC 6.3.1.2
   ATP + Ammonium + Undecaprenyl-diphospho-N-acetylmuramoyl-(N-acetylglucosamine)-L-alanyl-D-glutamyl-L-lysyl-D-alanyl-D-alanine → ADP + H+ + phosphate + Undecaprenyl-diphospho-N-acetylmuramoyl-(N-acetylglucosamine)-L-alanyl-D-glutaminyl-L-lysyl-D-alanyl-D-alanine  (cytosol)
   Genes: Campylobacter_jejuni_NCTC11351__.RAST.CDS.680
   MetaNetX MNXR83019

3. Hexadecanoyl(palmitoyl)-glycerol-3-phosphate O-acyltransferase (HDG3PACT)
   Glycerol 3-phosphate + fa6coa,Iso-C16:0 CoA Isohexadecanoyl-CoA ⇌ 1-hexadecanoyl-sn-glycerol 3-phosphate + CoA  (cytosol)
   Genes: Campylobacter_jejuni_NCTC11351__.RAST.CDS.362 and Campylobacter_jejuni_NCTC11351__.RAST.CDS.333
   MetaNetX MNXR80496

4. phosphoglucosamine mutase (PGAMT), EC 5.4.2.10
   D-Glucosamine 1-phosphate ⇌ D-Glucosamine 6-phosphate  (cytosol)
   Genes: Campylobacter_jejuni_NCTC11351__.RAST.CDS.364 or Campylobacter_jejuni_NCTC11351__.RAST.CDS.1520
   MetaNetX MNXR4183

5. Stearoyl-glycerol-3-phosphate O-acyltransferase (SGAT)
   Glycerol 3-phosphate + Stearoyl-CoA (n-C18:0CoA) → 1-octadecanoyl-sn-glycerol 3-phosphate + CoA  (cytosol)
   Genes: Campylobacter_jejuni_NCTC11351__.RAST.CDS.362 and Campylobacter_jejuni_NCTC11351__.RAST.CDS.333
   MetaNetX MNXR92341

6. Tetradecanoyl-CoA(myristoyl)-glycerol-3-phosphate O-acyltransferase (TDG3PACT)
   Glycerol 3-phosphate + Tetradecanoyl-CoA (n-C14:0CoA) ⇌ 1-tetradecanoyl-sn-glycerol 3-phosphate + CoA  (cytosol)
   Genes: Campylobacter_jejuni_NCTC11351__.RAST.CDS.333 and Campylobacter_jejuni_NCTC11351__.RAST.CDS.362
   MetaNetX MNXR28660

7. DTDP-4-Dehydrorhamnose 3, 5-Epimerase (TDPDRE), EC 5.1.3.13
   dTDP-4-dehydro-6-deoxy-alpha-D-glucose(2-) → dTDP-4-dehydro-6-deoxy-L-mannose(2-)  (cytosol)
   Genes: Campylobacter_jejuni_NCTC11351__.RAST.CDS.1542
   MetaNetX MNXR74752

8. UDP-N-acetylenolpyruvoylglucosamine reductase (UAPGR), EC 1.1.1.158
   H+ + NADPH + UDP-N-acetyl-3-O-(1-carboxyvinyl)-D-glucosamine → NADP+ + UDP-N-acetylmuramate  (cytosol)
   Genes: Campylobacter_jejuni_NCTC11351__.RAST.CDS.1800
   MetaNetX MNXR55988

9. UDP-N-acetylmuramoyl-L-alanine synthetase (UAMAS), EC 6.3.2.8
   L-alanine + ATP + UDP-N-acetylmuramate → ADP + H+ + phosphate + UDP-N-acetylmuramoyl-L-alanine  (cytosol)
   Genes: Campylobacter_jejuni_NCTC11351__.RAST.CDS.1161
   MetaNetX MNXR55986

10. UDP-N-acetylmuramoyl-L-alanyl-D-glutamate synthetase (UAMAGS), EC 6.3.2.9
   ATP + D-Glutamate + UDP-N-acetylmuramoyl-L-alanine → ADP + H+ + phosphate + UDP-N-acetylmuramoyl-L-alanyl-D-glutamate  (cytosol)
   Genes: Campylobacter_jejuni_NCTC11351__.RAST.CDS.436
   MetaNetX MNXR5205

11. UDP-N-acetylmuramoyl-L-alanyl-D-glutamyl-meso-2,6-diaminopimelate synthetase (UAAGDS), EC 6.3.2.13
   meso-2,6-Diaminoheptanedioate + ATP + UDP-N-acetylmuramoyl-L-alanyl-D-glutamate → ADP + H+ + phosphate + UDP-N-acetylmuramoyl-L-alanyl-D-gamma-glutamyl-meso-2,6-diaminopimelate  (cytosol)
   Genes: Campylobacter_jejuni_NCTC11351__.RAST.CDS.1766
   MetaNetX MNXR5186

12. UDP-N-acetylmuramoyl-L-alanyl-D-glutamyl-meso-2,6-diaminopimeloyl-D-alanyl-D-alanine synthetase (UGMDDS), EC 6.3.2.15
   D-Alanyl-D-alanine + ATP + UDP-N-acetylmuramoyl-L-alanyl-D-gamma-glutamyl-meso-2,6-diaminopimelate → ADP + H+ + phosphate + UDP-N-acetylmuramoyl-L-alanyl-D-glutamyl-meso-2,6-diaminopimeloyl-D-alanyl-D-alanine  (cytosol)
   MetaNetX MNXR5251

13. phospho-N-acetylmuramoyl-pentapeptide-transferase (meso-2,6-diaminopimelate) (PAPPT3), EC 2.7.8.13
   Undecaprenyl phosphate + UDP-N-acetylmuramoyl-L-alanyl-D-glutamyl-meso-2,6-diaminopimeloyl-D-alanyl-D-alanine → Undecaprenyl-diphospho-N-acetylmuramoyl-L-alanyl-D-glutamyl-meso-2,6-diaminopimeloyl-D-alanyl-D-alanine + UMP  (cytosol)
   Genes: Campylobacter_jejuni_NCTC11351__.RAST.CDS.437
   MetaNetX MNXR4101

14. UDP-N-acetylglucosamine-N-acetylmuramyl-(pentapeptide)pyrophosphoryl-undecaprenol N-acetylglucosamine transferase (UAGPT3), EC 2.4.1.227
   UDP-N-acetyl-alpha-D-glucosamine(2-) + Undecaprenyl-diphospho-N-acetylmuramoyl-L-alanyl-D-glutamyl-meso-2,6-diaminopimeloyl-D-alanyl-D-alanine → H+ + Undecaprenyl-diphospho-N-acetylmuramoyl-(N-acetylglucosamine)-L-ala-D-glu-meso-2,6-diaminopimeloyl-D-ala-D-ala + UDP  (cytosol)
   Genes: Campylobacter_jejuni_NCTC11351__.RAST.CDS.1144
   MetaNetX MNXR55985

15. glutamine synthetase (uaagmda) (GLNSP3), EC 6.3.1.2
   ATP + Ammonium + Undecaprenyl-diphospho-N-acetylmuramoyl-(N-acetylglucosamine)-L-ala-D-glu-meso-2,6-diaminopimeloyl-D-ala-D-ala → ADP + H+ + phosphate + Undecaprenyl-diphospho-N-acetylmuramoyl-(N-acetylglucosamine)-L-alanyl-D-glutaminyl-meso-2,6-diaminopimeloyl-D-alanyl-D-alanine  (cytosol)
   Genes: Campylobacter_jejuni_NCTC11351__.RAST.CDS.680
   MetaNetX MNXR83021

16. Peptidoglycan subunit synthesis (PEPGLY)
   Peptidoglycan polymer (n-1 subunits) + H+ + Undecaprenyl-diphospho-N-acetylmuramoyl-(N-acetylglucosamine)-L-ala-D-glu-meso-2,6-diaminopimeloyl-D-ala-D-ala → Peptidoglycan polymer (n subunits) + CO2 + Undecaprenyl diphosphate  (cytosol)
   Genes: Campylobacter_jejuni_NCTC11351__.RAST.CDS.498
   MetaNetX MNXR67415

17. undecaprenyl-diphosphatase (UDCPDP), EC 3.6.1.27
   H2O + Undecaprenyl diphosphate → H+ + phosphate + Undecaprenyl phosphate  (cytosol)
   Genes: Campylobacter_jejuni_NCTC11351__.RAST.CDS.209
   MetaNetX MNXR55989

18. phospho-N-acetylmuramoyl-pentapeptide-transferase (gamma-glutamate) (PAPPT2), EC 2.7.8.13
   UDP-N-acetylmuramoyl-L-alanyl-gamma-D-glutamyl-L-lysyl-D-alanyl-D-alanine + Undecaprenyl phosphate → Undecaprenyl-diphospho-N-acetylmuramoyl-L-alanyl-gamma-D-glutamyl-L-lysyl-D-alanyl-D-alanine + UMP  (cytosol)
   Genes: Campylobacter_jejuni_NCTC11351__.RAST.CDS.437
   MetaNetX MNXR55822

19. UDP-N-acetylglucosamine-N-acetylmuramyl-(pentapeptide)pyrophosphoryl-undecaprenol N-acetylglucosamine transferase (UAGPT2), EC 2.4.1.227
   Undecaprenyl-diphospho-N-acetylmuramoyl-L-alanyl-gamma-D-glutamyl-L-lysyl-D-alanyl-D-alanine + UDP-N-acetyl-alpha-D-glucosamine(2-) → H+ + Undecaprenyl-diphospho-N-acetylmuramoyl-(N-acetylglucosamine)-L-alanyl-gamma-D-glutamyl-L-lysyl-D-alanyl-D-alanine + UDP  (cytosol)
   Genes: Campylobacter_jejuni_NCTC11351__.RAST.CDS.1144
   MetaNetX MNXR55984

20. glutamine synthetase (uaaGgla) (GLNSP2), EC 6.3.1.2
   ATP + Ammonium + Undecaprenyl-diphospho-N-acetylmuramoyl-(N-acetylglucosamine)-L-alanyl-gamma-D-glutamyl-L-lysyl-D-alanyl-D-alanine → ADP + H+ + phosphate + Undecaprenyl-diphospho-N-acetylmuramoyl-(N-acetylglucosamine)-L-alanyl-D-isoglutaminyl-L-lysyl-D-alanyl-D-alanine  (cytosol)
   Genes: Campylobacter_jejuni_NCTC11351__.RAST.CDS.680
   MetaNetX MNXR83020

21. Undecaprenyl diphosphate synthase (UDCPDPS), EC 2.5.1.31
   Farnesyl diphosphate + 8 Isopentenyl diphosphate → 8 Diphosphate + Undecaprenyl diphosphate  (cytosol)
   Genes: Campylobacter_jejuni_NCTC11351__.RAST.CDS.803
   MetaNetX MNXR55990